Carbon fixation in photosynthetic organisms in Lelliottia amnigena
Subsystem of Lelliottia_amnigena_S13_bc13__testmultiplegenomes_RAST_fbamodel_SEED_model (TheMEMOLab/SalmonMicrobialGenomeAtlas_SMGA), a genome-scale metabolic model of Lelliottia amnigena. It holds 3 reactions and 8 genes.
The model file names no subsystems; reactions are grouped by the subsystem or pathway that their identifiers have in BiGG, VMH, KEGG or MetaCyc, so a group may be only a fragment of its pathway.

1. Sedoheptulose 1,7-bisphosphate D-glyceraldehyde-3-phosphate-lyase (rxn01334_c0), EC 4.1.2.-, 4.1.2.13
   Sedoheptulose 1,7-bisphosphate <-> Glycerone-phosphate + D-Erythrose4-phosphate  (cytosol_0)
   Genes: Lelliottia_amnigena_S13_bc13__testmultiplegenomes.RAST.CDS.4842 or (Lelliottia_amnigena_S13_bc13__testmultiplegenomes.RAST.CDS.409 or Lelliottia_amnigena_S13_bc13__testmultiplegenomes.RAST.CDS.408)

2. D Fructose 6 phosphate D glyceraldehyde 3 phosphate glycolaldehyde transferase (rxn00785_c0), EC 2.2.1.1
   D-fructose-6-phosphate + Glyceraldehyde3-phosphate <-> D-Xylulose5-phosphate + D-Erythrose4-phosphate  (cytosol_0)
   Genes: (Lelliottia_amnigena_S13_bc13__testmultiplegenomes.RAST.CDS.4839 or Lelliottia_amnigena_S13_bc13__testmultiplegenomes.RAST.CDS.143) or Lelliottia_amnigena_S13_bc13__testmultiplegenomes.RAST.CDS.246 or Lelliottia_amnigena_S13_bc13__testmultiplegenomes.RAST.CDS.245

3. ATP:D-ribulose-5-phosphate 1-phosphotransferase (rxn01111_c0), EC 2.7.1.19
   ATP + D-Ribulose5-phosphate -> ADP + H+ + D-Ribulose 1,5-bisphosphate  (cytosol_0)
   Genes: Lelliottia_amnigena_S13_bc13__testmultiplegenomes.RAST.CDS.4316

Genes: Lelliottia_amnigena_S13_bc13__testmultiplegenomes.RAST.CDS.4842, Lelliottia_amnigena_S13_bc13__testmultiplegenomes.RAST.CDS.409, Lelliottia_amnigena_S13_bc13__testmultiplegenomes.RAST.CDS.408, Lelliottia_amnigena_S13_bc13__testmultiplegenomes.RAST.CDS.4839, Lelliottia_amnigena_S13_bc13__testmultiplegenomes.RAST.CDS.143, Lelliottia_amnigena_S13_bc13__testmultiplegenomes.RAST.CDS.246, Lelliottia_amnigena_S13_bc13__testmultiplegenomes.RAST.CDS.245, Lelliottia_amnigena_S13_bc13__testmultiplegenomes.RAST.CDS.4316